Arginine and proline metabolism in Planococcus maritimus Y42
Subsystem of EMBL GEMs Planococcus maritimus Y42, a genome-scale metabolic model of Planococcus maritimus Y42. It holds 28 reactions and 29 genes.
The model file names no subsystems; reactions are grouped by the subsystem or pathway that their identifiers have in BiGG, VMH, KEGG or MetaCyc, so a group may be only a fragment of its pathway.

reaction | equation | compartment | EC | gene rule | PMID
ACODA: Acetylornithine deacetylase | N2-Acetyl-L-ornithine + H2O → Acetate + Ornithine | cytosol | 3.5.1.16 | WP_077591453.1 | -
ORNCD: Ornithine cyclodeaminase | Ornithine → Ammonium + L-Proline | cytosol | 4.3.1.12 | WP_077590711.1 | -
ORNTA: Ornithine transaminase | 2-Oxoglutarate + Ornithine → L-Glutamate + L-Glutamate 5-semialdehyde | cytosol | 2.6.1.13 | WP_077588616.1 | -
G5SADs: L-glutamate 5-semialdehyde dehydratase (spontaneous) | L-Glutamate 5-semialdehyde → 1-Pyrroline-5-carboxylate + H+ + H2O | cytosol | - | none (spontaneous) | -
P5CD: 1-pyrroline-5-carboxylate dehydrogenase | 1-Pyrroline-5-carboxylate + 2 H2O + NAD+ → L-Glutamate + H+ + NADH | cytosol | 1.5.1.12 | WP_077588615.1 | -
ACGS: N-acetylglutamate synthase | Acetyl-CoA + L-Glutamate → N-Acetyl-L-glutamate + CoA + H+ | cytosol | 2.3.1.1 | - | -
ACOTA: Acetylornithine transaminase | N2-Acetyl-L-ornithine + 2-Oxoglutarate ⇌ N-Acetyl-L-glutamate 5-semialdehyde + L-Glutamate | cytosol | 2.6.1.11 | - | -
NACODA: N-acetylornithine deacetylase | N-Acetyl-L-glutamate 5-semialdehyde + H2O → Acetate + L-Glutamate 5-semialdehyde | cytosol | - | WP_077591453.1 | -
GLU5K: Glutamate 5-kinase | ATP + L-Glutamate → ADP + L-Glutamate 5-phosphate | cytosol | 2.7.2.11 | WP_077590746.1 | -
G5SD: Glutamate-5-semialdehyde dehydrogenase | L-Glutamate 5-phosphate + H+ + NADPH → L-Glutamate 5-semialdehyde + NADP+ + Phosphate | cytosol | 1.2.1.41 | WP_077591076.1 | -
UNK3: 2-keto-4-methylthiobutyrate transamination | L-Glutamate + 2-keto-4-methylthiobutyrate → 2-Oxoglutarate + L-Methionine | cytosol | 2.6.1.5, 2.6.1.57 | WP_077587687.1 | -
ABTA: 4-aminobutyrate transaminase | 4-Aminobutanoate + 2-Oxoglutarate → L-Glutamate + Succinic semialdehyde | cytosol | 2.6.1.19 | WP_077588243.1 | -
SSALx: Succinate-semialdehyde dehydrogenase (NAD) | H2O + NAD+ + Succinic semialdehyde → 2 H+ + NADH + Succinate | cytosol | 1.2.1.24 | WP_077591306.1 | -
SSALy: Succinate-semialdehyde dehydrogenase (NADP) | H2O + NADP+ + Succinic semialdehyde → 2 H+ + NADPH + Succinate | cytosol | 1.2.1.79 | WP_077588290.1 or WP_077589046.1 or WP_077591306.1 | -
PTRCTA: Putrescine Transaminase | 2-Oxoglutarate + Putrescine → 4-Aminobutanal + L-Glutamate | cytosol | 2.6.1.82 | - | -
ABUTD: Aminobutyraldehyde dehydrogenase | 4-Aminobutanal + H2O + NAD+ → 4-Aminobutanoate + 2 H+ + NADH | cytosol | 1.2.1.3 | WP_077587992.1 or WP_077588632.1 | -
P5CR: Pyrroline-5-carboxylate reductase | 1-Pyrroline-5-carboxylate + 2 H+ + NADPH → NADP+ + L-Proline | cytosol | 1.5.1.2 | WP_077590943.1 | -
ADMDC: Adenosylmethionine decarboxylase | S-Adenosyl-L-methionine + H+ → S-Adenosylmethioninamine + CO2 | cytosol | 4.1.1.50 | WP_077588704.1 | -
SPMS: Spermidine synthase | S-Adenosylmethioninamine + Putrescine → 5-Methylthioadenosine + H+ + Spermidine | cytosol | 2.5.1.16 | WP_077587880.1 or WP_077590214.1 | -
MTAN: Methylthioadenosine nucleosidase | 5-Methylthioadenosine + H2O → 5-Methylthio-D-ribose + Adenine | cytosol | 3.2.2.9 | WP_077588822.1 | -
MTRK: 5-methylthioribose kinase | 5-Methylthio-D-ribose + ATP → ADP + H+ + 5-Methylthio-5-deoxy-D-ribose 1-phosphate | cytosol | 2.7.1.100 | WP_077590457.1 | -
MTRI: 5-methylthioribose-1-phosphate isomerase | 5-Methylthio-5-deoxy-D-ribose 1-phosphate ⇌ 5-Methylthio-5-deoxy-D-ribulose 1-phosphate | cytosol | 5.3.1.23 | WP_077590456.1 | -
MDRPD: 5-Methylthio-5-deoxy-D-ribulose 1-phosphate dehydratase | 5-Methylthio-5-deoxy-D-ribulose 1-phosphate → H2O + 2,3-diketo-5-methylthio-1-phosphopentane | cytosol | 4.2.1.109 | WP_077590459.1 | -
ARGSS: Argininosuccinate synthase | L-Aspartate + ATP + L-Citrulline → AMP + N(omega)-(L-Arginino)succinate + H+ + Diphosphate | cytosol | 6.3.4.5 | WP_077588939.1 | -
ARGSL: Argininosuccinate lyase | N(omega)-(L-Arginino)succinate ⇌ L-Arginine + Fumarate | cytosol | 4.3.2.1 | WP_077588940.1 | -
ARGDC: Arginine decarboxylase | L-Arginine + H+ → Agmatine + CO2 | cytosol | 4.1.1.19 | WP_077589742.1 | -
AGMT: Agmatinase | Agmatine + H2O → Putrescine + Urea | cytosol | 3.5.3.11 | WP_077590213.1 | -
CBPS: Carbamoyl-phosphate synthase (glutamine-hydrolysing) | 2 ATP + L-Glutamine + H2O + Bicarbonate → 2 ADP + Carbamoyl phosphate + L-Glutamate + 2 H+ + Phosphate | cytosol | 6.3.5.5 | (WP_077589679.1 and WP_077589680.1) or (WP_077589679.1 and WP_077590586.1) or (WP_077590585.1 and WP_077590586.1) | -

Genes: WP_077588243.1, WP_077587992.1, WP_077588632.1, WP_077591453.1, WP_077588704.1, WP_077590213.1, WP_077589742.1, WP_077588940.1, WP_077588939.1, WP_077589679.1, WP_077589680.1, WP_077590586.1, WP_077590585.1, WP_077591076.1, WP_077590746.1, WP_077590459.1, WP_077588822.1, WP_077590456.1, WP_077590457.1, WP_077590711.1, WP_077588616.1, WP_077588615.1, WP_077590943.1, WP_077587880.1, WP_077590214.1, WP_077591306.1, WP_077588290.1, WP_077589046.1, WP_077587687.1